Pathway: Propanoate metabolism - Pontimonas salivibrio
KEGG pathway psai00640
Organism: Pontimonas salivibrio (Prokaryotes > Bacteria > Actinomycetota > Pontimonas)
Genes are placed on KEGG's reference pathway by orthology. The organism may not use every step.
Only part of this genome's gene assignments is listed here.
Class: Metabolism > Carbohydrate metabolism

Reactions:
* (Z)-But-2-ene-1,2,3-tricarboxylate <=> (2S,3R)-3-Hydroxybutane-1,2,3-tricarboxylate. (2S,3R)-3-Hydroxybutane-1,2,3-tricarboxylate <=> (Z)-But-2-ene-1,2,3-tricarboxylate + H2O (R04425, EC 4.2.1.99). Catalysed by aconitate hydratase A / 2-methylisocitrate dehydratase: C3B54_11941.
* Propanoyl phosphate <=> Propanoyl-CoA. Propanoyl-CoA + Orthophosphate <=> Propanoyl phosphate + CoA (R00921, EC 2.3.1.8). Catalysed by phosphate acetyltransferase: C3B54_111738a.
* Thiamin diphosphate + 2-Oxobutanoate => 2-(alpha-Hydroxypropyl)thiamine diphosphate. 2-Oxobutanoate + Thiamin diphosphate <=> 2-(alpha-Hydroxypropyl)thiamine diphosphate + CO2 (R10996, EC 1.2.4.4). Catalysed by 2-oxoisovalerate dehydrogenase E1 component subunit beta: C3B54_11174; 2-oxoisovalerate dehydrogenase E1 component: C3B54_111498.
* 2-(alpha-Hydroxypropyl)thiamine diphosphate + Enzyme N6-(lipoyl)lysine <=> Enzyme N6-(S-propyldihydrolipoyl)lysine + Thiamin diphosphate (R10997, EC 1.2.4.4). Catalysed by 2-oxoisovalerate dehydrogenase E1 component subunit beta: C3B54_11174; 2-oxoisovalerate dehydrogenase E1 component: C3B54_111498.
* Enzyme N6-(S-propyldihydrolipoyl)lysine => Enzyme N6-(dihydrolipoyl)lysine + Propanoyl-CoA. Propanoyl-CoA + Enzyme N6-(dihydrolipoyl)lysine <=> CoA + Enzyme N6-(S-propyldihydrolipoyl)lysine (R10998, EC 2.3.1.168). Catalysed by 2-oxoisovalerate dehydrogenase E2 component (dihydrolipoyl transacylase): C3B54_11175.
* Enzyme N6-(dihydrolipoyl)lysine => Enzyme N6-(lipoyl)lysine. Enzyme N6-(dihydrolipoyl)lysine + NAD+ <=> Enzyme N6-(lipoyl)lysine + NADH + H+ (R07618, EC 1.8.1.4). Catalysed by dihydrolipoyl dehydrogenase: C3B54_11923.
* Propanoate <=> Propanoyl phosphate. ATP + Propanoate <=> ADP + Propanoyl phosphate (R01353, EC 2.7.2.1). Catalysed by acetate kinase: C3B54_111738.
